One subsystem of EMBL GEMs Pseudarcicella hirudinis E92 LMG 26720 CCM 7988, a genome-scale metabolic model of Pseudarcicella hirudinis E92 LMG 26720 CCM 7988: 21 reactions and 9 genes.
The model file names no subsystems; reactions are grouped by the subsystem or pathway that their identifiers have in BiGG, VMH, KEGG or MetaCyc, so a group may be only a fragment of its pathway.

1. Cadmium (+2) transport in via permease (no H+)
   Cadmium [periplasm] → Cadmium [cytosol]

2. Chloride transport out via proton antiport (2:1) (periplasm)
   H+ [cytosol] + 2 Chloride [periplasm] → 2 Chloride [cytosol] + H+ [periplasm]
   Genes: WP_092016820.1

3. Cuprous Oxidase (Cu+1), EC 1.16.3
   4 Cu+ + 4 H+ + O2 → 4 Cu2+ + 2 H2O  (periplasm)
   Genes: WP_092019288.1

4. Copper transport in via permease (no H+)
   Cu2+ [periplasm] → Cu2+ [cytosol]

5. Iron (II) transport via ABC system (periplasm)
   ATP [cytosol] + H2O [cytosol] + Fe2+ [periplasm] → ADP [cytosol] + Fe2+ [cytosol] + H+ [cytosol] + Phosphate [cytosol]
   Genes: WP_092019584.1

6. Fe-enterobactin transport via ABC system (periplasm), EC 3.6.3.34
   ATP [cytosol] + H2O [cytosol] + Fe-enterobactin [periplasm] → ADP [cytosol] + Fe-enterobactin [cytosol] + H+ [cytosol] + Phosphate [cytosol]

7. Fe-enterobactin reduction (Fe(III)-unloading)
   FADH2 + 2 Fe-enterobactin → 2 Enterochelin + FAD + 2 Fe2+ + 2 H+  (cytosol)

8. Glycosyl transferase
   Enterochelin + UDPglucose → H+ + UDP + Enterobactin monoglycosylated  (cytosol)

9. Glycosyl transferase
   UDPglucose + Enterobactin monoglycosylated → H+ + UDP + Salmochelin-S4  (cytosol)

10. Ferroxidase, EC 1.16.3.1
   4 Fe2+ + 4 H+ + O2 → 4 Fe3+ + 2 H2O  (periplasm)
   Genes: WP_092019288.1

11. Potassium transport in via proton symport (periplasm)
   H+ [periplasm] + Potassium [periplasm] → H+ [cytosol] + Potassium [cytosol]
   Genes: WP_092019101.1

12. Magnesium (Mg+2) ABC transporter (ubtake, periplasm), EC 3.6.3.2
   ATP [cytosol] + H2O [cytosol] + Magnesium [periplasm] → ADP [cytosol] + H+ [cytosol] + Magnesium [cytosol] + Phosphate [cytosol]
   Genes: WP_092010486.1 or WP_092019601.1

13. Sodium proton antiporter (H:NA is 2) (periplasm)
   Sodium [cytosol] + 2 H+ [periplasm] → 2 H+ [cytosol] + Sodium [periplasm]
   Genes: WP_092019357.1

14. Ammonia reversible transport (periplasm)
   Ammonium [periplasm] ⇌ Ammonium [cytosol]
   Genes: none (spontaneous)

15. NO transport (diffusion)
   Nitric oxide [periplasm] ⇌ Nitric oxide [cytosol]
   Genes: none (spontaneous)

16. O2 transport via diffusion (periplasm)
   O2 [periplasm] ⇌ O2 [cytosol]
   Genes: none (spontaneous)

17. Phosphate reversible transport via symport (periplasm)
   H+ [periplasm] + Phosphate [periplasm] ⇌ H+ [cytosol] + Phosphate [cytosol]
   Genes: WP_092018697.1

18. Salmochelin S4 transport secretion periplasm
   H+ [periplasm] + Salmochelin-S4 [periplasm] → H+ [cytosol] + Salmochelin-S4 [extracellular space]

19. Sulfate transport in via proton symport (periplasm to cytoplasm)
   H+ [periplasm] + Sulfate [periplasm] → H+ [cytosol] + Sulfate [cytosol]

20. Zinc (Zn+2) ABC transporter, efflux (periplasm), EC 3.6.3.5
   ATP [cytosol] + H2O [cytosol] + Zinc [cytosol] → ADP [cytosol] + H+ [cytosol] + Phosphate [cytosol] + Zinc [periplasm]
   Genes: WP_092017048.1

21. Zinc transport in via permease (no H+)
   Zinc [periplasm] → Zinc [cytosol]

Subsystem: Inorganic Ion Transport and Metabolism